Na+-translocating NADH dehydrogenase in Desulfobacter BMAN-1

Genome GCA_028768525.1 (Thermodesulfobacteriota); 6 of 7 orthologous groups present.

- NqrA, Na+-transporting NADH:ubiquinone oxidoreductase, subunit NqrA (COG1726; EC 7.2.1.1): HUN04_11330 (WDP90255.1, 449 aa)
  a ubiquinone + n Na(+)(in) + NADH + H(+) = a ubiquinol + n Na(+)(out) + NAD(+)
- NqrB, Na+-transporting NADH:ubiquinone oxidoreductase, subunit NqrB (COG1805; EC 7.2.1.1): HUN04_11335 (WDP90256.1, 387 aa)
  a ubiquinone + n Na(+)(in) + NADH + H(+) = a ubiquinol + n Na(+)(out) + NAD(+)
- NqrC, Na+-transporting NADH:ubiquinone oxidoreductase, subunit NqrC (COG2869; EC 7.2.1.1): HUN04_11340 (WDP90257.1, 254 aa)
  a ubiquinone + n Na(+)(in) + NADH + H(+) = a ubiquinol + n Na(+)(out) + NAD(+)
- NqrD, Na+-transporting NADH:ubiquinone oxidoreductase, subunit NqrD (COG1347; EC 7.2.1.1): HUN04_11345 (WDP90258.1, 213 aa)
  a ubiquinone + n Na(+)(in) + NADH + H(+) = a ubiquinol + n Na(+)(out) + NAD(+)
- NqrE, Na+-transporting NADH:ubiquinone oxidoreductase, subunit NqrE (COG2209; EC 7.2.1.1): HUN04_11350 (WDP90259.1, 202 aa)
  a ubiquinone + n Na(+)(in) + NADH + H(+) = a ubiquinol + n Na(+)(out) + NAD(+)
- NqrF, Na+-transporting NADH:ubiquinone oxidoreductase, subunit NqrF (COG2871; EC 7.2.1.1): HUN04_11355 (WDP90260.1, 404 aa)
  a ubiquinone + n Na(+)(in) + NADH + H(+) = a ubiquinol + n Na(+)(out) + NAD(+)
Not found in this genome: NqrM (COG2991)
